A KEGG organism pathway
Organism: Leptospira gorisiae (Prokaryotes > Bacteria > Spirochaetota > Leptospira)
The steps and any description are KEGG's general ones. This genome's genes are matched to them by orthology.
Only part of this genome's gene assignments is listed here.

Genes
* ptsP (AB3N59_10100): phosphoenolpyruvate-protein phosphotransferase (PTS system enzyme I) [K08483; EC 2.7.3.9]

Name of this pathway: Phosphotransferase system (PTS) - Leptospira gorisiae
KEGG pathway lgor02060
Class: Environmental Information Processing > Membrane transport

The phosphoenolpyruvate (PEP)-dependent phosphotransferase system (PTS) is a major mechanism used by bacteria for uptake of carbohydrates, particularly hexoses, hexitols, and disaccharides, where the source of energy is from PEP. The PTS consists of two general components, enzyme I (EI) and histidine phosphocarrier protein (HPr), and of membrane-bound sugar specific permeases (enzymes II). Each enzyme II (EII) complex consists of one or two hydrophobic integral membrane domains (domains C and D) and two hydrophilic domains (domains A and B). EII complexes may exist as distinct proteins or as a single multidomain protein. The PTS catalyzes the uptake of carbohydrates and their conversion into their respective phosphoesters during transport. There are four successive phosphoryl transfers in the PTS. Initial autophosphorylation of EI, using PEP as a substrate, is followed by transfer of the phosphoryl group from EI to HPr. EIIA catalyzes the self-phosphoryl transfer from HPr after which the phosphoryl group is transferred to histidine or cysteine residues of EIIB. The sugar is transported through the membrane-bound EIIC and is phosphorylated by the appropriate sugar-specific EIIB.
